One subsystem of AGORA2 Pseudomonas aeruginosa 2 1 26, a genome-scale metabolic model of Pseudomonas aeruginosa 2 1 26, version 2.01: 47 reactions and 41 genes.
Reactions are grouped by the subsystem they have in other AGORA2 strains.

- 2-methylbutanoyl-CoA(4-) + dihydrolipoamide <=> S-(2-Methylbutanoyl)-dihydrolipoamide + Coenzyme A in the cytoplasm. (S)-2-methylbutanoyl-CoA:enzyme N6-(dihydrolipoyl)lysine S-(2-methylbutanoyl)transferase (EC 2.3.1.168), encoded by HMPREF1030_RS11320 or HMPREF1030_RS31065 or HMPREF1030_RS37630.
- dihydrolipoamide + Isovaleryl-CoA <=> S-(2-Methylbutanoyl)-dihydrolipoamide + Coenzyme A in the cytoplasm. 3-methylbutanoyl-CoA:enzyme N6-(dihydrolipoyl)lysine (EC 2.3.1.168), encoded by HMPREF1030_RS37630 or HMPREF1030_RS31065 or HMPREF1030_RS11320.
- 2-Methyl-1-hydroxybutyl-TPP + lipoamide <=> S-(2-Methylbutanoyl)-dihydrolipoamide + Thiamine diphosphate in the cytoplasm. LPAMMBT2 (EC 1.2.4.4), encoded by (HMPREF1030_RS31055 or HMPREF1030_RS11310) and (HMPREF1030_RS31060 or HMPREF1030_RS11315).
- 3-methyl-2-oxobutanoate + proton + Thiamine diphosphate => 2-Methyl-1-hydroxypropyl-TPP + Carbon dioxide in the cytoplasm. Branched-chain alpha-keto acid dehydrogenase, E1 component, beta subunit (EC 1.2.4.4), encoded by (HMPREF1030_RS31055 or HMPREF1030_RS11310) and (HMPREF1030_RS31060 or HMPREF1030_RS11315).
- 2-Methyl-1-hydroxypropyl-TPP + lipoamide <=> S-(2-Methylpropanoyl)-dihydrolipoamide + Thiamine diphosphate in the cytoplasm. LPAMMPT (EC 1.2.4.4), encoded by (HMPREF1030_RS11310 or HMPREF1030_RS31055) and (HMPREF1030_RS31060 or HMPREF1030_RS11315).
- dihydrolipoamide + isobutyryl-CoA(4-) <=> S-(2-Methylpropanoyl)-dihydrolipoamide + Coenzyme A in the cytoplasm. 2-methylpropanoyl-coa[c]:enzyme N6-(dihydrolipoyl)lysine (EC 2.3.1.168), encoded by HMPREF1030_RS31065 or HMPREF1030_RS37630 or HMPREF1030_RS11320.
- 3-methyl-2-oxopentanoate + proton + Thiamine diphosphate => 2-Methyl-1-hydroxybutyl-TPP + Carbon dioxide in the cytoplasm. 3 methyl 2 oxopentanoate decarboxylase (EC 1.2.4.4), encoded by (HMPREF1030_RS31060 or HMPREF1030_RS11315) and (HMPREF1030_RS31055 or HMPREF1030_RS11310).
- 4-methyl-2-oxopentanoate + proton + Thiamine diphosphate => 3-Methyl-1-hydroxybutyl-TPP + Carbon dioxide in the cytoplasm. 4-methyl-2-oxopentanoate decarboxylase (EC 1.2.4.4), encoded by (HMPREF1030_RS31060 or HMPREF1030_RS11315) and (HMPREF1030_RS11310 or HMPREF1030_RS31055).
- 3-Methyl-1-hydroxybutyl-TPP + lipoamide <=> S-(3-Methylbutanoyl)-dihydrolipoamide + Thiamine diphosphate in the cytoplasm. LPAMMBT (EC 1.2.4.4), encoded by (HMPREF1030_RS11310 or HMPREF1030_RS31055) and (HMPREF1030_RS31060 or HMPREF1030_RS11315).
- 2-Oxobutanoate + Hydroxy ethyl Thiamin diphosphate <=> (S)-2-Aceto-2-hydroxybutanoate + Thiamine diphosphate in the cytoplasm. (S)-2-Aceto-2-hydroxybutanoate pyruvate-lyase (carboxylating) (EC 2.2.1.6), encoded by HMPREF1030_RS16620 and HMPREF1030_RS16615.
- (S)-2-Aceto-2-hydroxybutanoate + proton + Nicotinamide adenine dinucleotide phosphate - reduced <=> (R)-2,3-Dihydroxy-3-methylpentanoate + Nicotinamide adenine dinucleotide phosphate in the cytoplasm. ketol-acid reductoisomerase (2-Acetolactate) (EC 1.1.1.86), no gene assigned.
- (R)-2,3-Dihydroxy-3-methylpentanoate + Nicotinamide adenine dinucleotide phosphate <=> (R)-3-Hydroxy-3-methyl-2-oxopentanoate + proton + Nicotinamide adenine dinucleotide phosphate - reduced in the cytoplasm. (R)-2,3-Dihydroxy-3-methylpentanoate:NADP+ oxidoreductase (EC 1.1.1.86), encoded by HMPREF1030_RS16610.
- (R)-2,3-Dihydroxy-3-methylpentanoate => 3-methyl-2-oxopentanoate + Water in the cytoplasm. Dihydroxy-acid dehydratase (2,3-dihydroxy-3-methylpentanoate) (EC 4.2.1.9), encoded by HMPREF1030_RS24935.
- 2-Oxoglutarate + L-isoleucine <=> 3-methyl-2-oxopentanoate + L-glutamate in the cytoplasm. Isoleucine Transaminase (EC 2.6.1.42), encoded by HMPREF1030_RS18260.
- 2-Oxoglutarate + L-leucine <=> 4-methyl-2-oxopentanoate + L-glutamate in the cytoplasm. Leucine Transaminase (EC 2.6.1.42, 2.6.1.6, 2.6.1.67), encoded by HMPREF1030_RS18260.
- 4-methyl-2-oxopentanoate + Coenzyme A + Nicotinamide adenine dinucleotide <=> Carbon dioxide + Isovaleryl-CoA + Nicotinamide adenine dinucleotide - reduced in the cytoplasm. 2-oxoisovalerate dehydrogenase (acylating; 4-methyl-2-oxopentaoate) (EC 1.2.1.25), no gene assigned.
- Flavin adenine dinucleotide oxidized + Isovaleryl-CoA <=> 3-methylbut-2-enoyl-CoA(4-) + Flavin adenine dinucleotide reduced in the cytoplasm. 3-Methylbutanoyl-CoA:(acceptor) 2,3-oxidoreductase (EC 1.3.8.4), encoded by HMPREF1030_RS29935.
- 3-methylbut-2-enoyl-CoA(4-) + ATP + Bicarbonate <=> trans-3-methylglutaconyl-CoA(5-) + ADP + proton + hydrogenphosphate in the cytoplasm. Methylcrotonyl-CoA carboxylase (EC 6.4.1.4), encoded by HMPREF1030_RS29920 or HMPREF1030_RS29930.
- Hydroxymethylglutaryl-CoA <=> trans-3-methylglutaconyl-CoA(5-) + Water in the cytoplasm. (S)-3-Hydroxy-3-methylglutaryl-CoA hydro-lyase (EC 4.2.1.18), encoded by HMPREF1030_RS29925.
- 2-Oxoglutarate + L-valine <=> 3-methyl-2-oxobutanoate + L-glutamate in the cytoplasm. Valine Transaminase (EC 2.6.1.42, 2.6.1.6), encoded by HMPREF1030_RS18260.
- 3-Carboxy-3-hydroxy-4-methylpentanoate + Coenzyme A + proton <=> 3-methyl-2-oxobutanoate + Acetyl-CoA + Water in the cytoplasm. 3-methyl-2-oxobutanoate synthase (EC 2.3.3.13, 4.1.3.12), encoded by HMPREF1030_RS09510.
- Water + Nicotinamide adenine dinucleotide + L-valine <=> 3-methyl-2-oxobutanoate + proton + Nicotinamide adenine dinucleotide - reduced + Ammonium in the cytoplasm. Valine dehydrogenase (NAD+) (EC 1.4.1.23), encoded by HMPREF1030_RS11305.
- 3-methyl-2-oxobutanoate + Coenzyme A + Nicotinamide adenine dinucleotide => Carbon dioxide + isobutyryl-CoA(4-) + Nicotinamide adenine dinucleotide - reduced in the cytoplasm. 2-oxoisovalerate dehydrogenase (acylating; 3-methyl-2-oxobutanoate) (EC 1.2.1.25), no gene assigned.
- 2 isobutyryl-CoA(4-) + O2 => 2 2-Methylprop-2-enoyl-CoA + 2 Water in the cytoplasm. acyl-CoA dehydrogenase (Isobutiryl-CoA) (EC 1.3.8.1), no gene assigned.
- Flavin adenine dinucleotide oxidized + isobutyryl-CoA(4-) <=> 2-Methylprop-2-enoyl-CoA + Flavin adenine dinucleotide reduced in the cytoplasm. 2-Methylpropanoyl-coa[c]:(acceptor) 2,3-oxidoreductase (EC 1.3.8.1, 1.3.8.7, 1.3.99.12), encoded by HMPREF1030_RS26835.
- Pyruvate + L-valine <=> 3-methyl-2-oxobutanoate + L-alanine in the cytoplasm. Valine-pyruvate aminotransferase, reversible (EC 2.6.1.66), encoded by HMPREF1030_RS16750.
- proton + Pyruvate + Thiamine diphosphate => Carbon dioxide + Hydroxy ethyl Thiamin diphosphate in the cytoplasm. pyruvatethiamin diphosphate acetaldehydetransferase (EC 2.2.1.6), encoded by (HMPREF1030_RS16615 and HMPREF1030_RS16620) or HMPREF1030_RS18270.
- (S)-2-Acetolactate + Thiamine diphosphate <=> Hydroxy ethyl Thiamin diphosphate + Pyruvate in the cytoplasm. 2-Acetolactate pyruvate-lyase (carboxylating) (EC 2.2.1.6), no gene assigned.
- S-Acetyldihydrolipoamide + Thiamine diphosphate => Hydroxy ethyl Thiamin diphosphate + lipoamide in the cytoplasm. Lipoamide synthase (EC 1.2.4.1), encoded by HMPREF1030_RS18270.
- 2-methylbutanoyl-CoA(4-) + Flavin adenine dinucleotide oxidized <=> 2-methylcrotonoyl-CoA(4-) + Flavin adenine dinucleotide reduced in the cytoplasm. (S)-2-methylbutanoyl-coa[c]:acceptor 2,3-oxidoreductase (EC 1.3.8.1, 1.3.8.7, 1.3.99.12), encoded by HMPREF1030_RS26835.
- (S)-3-Hydroxyisobutyryl-CoA + Water => 3-hydroxy-2-methylpropanoate + Coenzyme A + proton in the cytoplasm. 3-hydroxyisobutyryl-CoA hydrolase (EC 3.1.2.4), encoded by HMPREF1030_RS26825.
- 3-hydroxy-2-methylpropanoate + Nicotinamide adenine dinucleotide => 2-methyl-3-oxopropanoate + proton + Nicotinamide adenine dinucleotide - reduced in the cytoplasm. 3 hydroxyisobutyrate dehydrogenase (EC 1.1.1.31), encoded by HMPREF1030_RS26820 or HMPREF1030_RS10650 or HMPREF1030_RS13375 or HMPREF1030_RS16130 or HMPREF1030_RS21525 or HMPREF1030_RS20975 or HMPREF1030_RS19165.
- 2-methyl-3-oxopropanoate + Coenzyme A + Nicotinamide adenine dinucleotide => Carbon dioxide + Nicotinamide adenine dinucleotide - reduced + Propanoyl-CoA in the cytoplasm. methylmalonate-semialdehyde dehydrogenase (EC 1.2.1.27), encoded by HMPREF1030_RS26840 or HMPREF1030_RS10645.
- 3-hydroxy-2-methylpropanoate + Nicotinamide adenine dinucleotide => proton + (S)-Methylmalonate semialdehyde + Nicotinamide adenine dinucleotide - reduced in the cytoplasm. 3-hydroxyisobutyrate dehydrogenase (EC 1.1.1.31), no gene assigned.
- Coenzyme A + (S)-Methylmalonate semialdehyde + Nicotinamide adenine dinucleotide => Carbon dioxide + Nicotinamide adenine dinucleotide - reduced + Propanoyl-CoA in the cytoplasm. (S)-Methylmalonate semialdehyde:NAD+ oxidoreductase (CoA-propanoylating) (EC 1.2.1.27), no gene assigned.
- (R)-2,3-Dihydroxy-3-methylbutanoate => 3-methyl-2-oxobutanoate + Water in the cytoplasm. dihydroxy-acid dehydratase (2,3-dihydroxy-3-methylbutanoate) (EC 4.2.1.9), encoded by HMPREF1030_RS24935.
- D-erythro-3-Methylmalate + Nicotinamide adenine dinucleotide => 2-Oxobutanoate + Carbon dioxide + Nicotinamide adenine dinucleotide - reduced in the cytoplasm. (2R,3S)-3-methylmalate:NAD+ oxidoreductase, encoded by HMPREF1030_RS12860.
- 3-Carboxy-2-hydroxy-4-methylpentanoate + Nicotinamide adenine dinucleotide <=> 3-Carboxy-4-methyl-2-oxopentanoate + proton + Nicotinamide adenine dinucleotide - reduced in the cytoplasm. 3-isopropylmalate dehydrogenase (EC 1.1.1.85), encoded by HMPREF1030_RS12860.
- 3-Carboxy-2-hydroxy-4-methylpentanoate <=> 2-Isopropylmaleate + Water in the cytoplasm. 3-isopropylmalate dehydratase (EC 4.2.1.33), encoded by HMPREF1030_RS12850 or (HMPREF1030_RS12845 and HMPREF1030_RS12850) or HMPREF1030_RS12845.
- 2-Isopropylmaleate + Water <=> 3-Carboxy-3-hydroxy-4-methylpentanoate in the cytoplasm. 2-isopropylmalate hydratase (EC 4.2.1.33), encoded by HMPREF1030_RS12850 or (HMPREF1030_RS12845 and HMPREF1030_RS12850) or HMPREF1030_RS12845.
- (R)-2,3-Dihydroxy-3-methylbutanoate + Nicotinamide adenine dinucleotide phosphate <=> (S)-2-Acetolactate + proton + Nicotinamide adenine dinucleotide phosphate - reduced in the cytoplasm. ketol-acid reductoisomerase (2,3-dihydroxy-3-methylbutanoate) (EC 1.1.1.86), encoded by HMPREF1030_RS16610.
- (R)-2,3-Dihydroxy-3-methylbutanoate + Nicotinamide adenine dinucleotide phosphate <=> 2-Oxo-3-hydroxyisovalerate + proton + Nicotinamide adenine dinucleotide phosphate - reduced in the cytoplasm. ketol-acid reductoisomerase (2,3-dihydroxy-3-methylbutanoate) (EC 1.1.1.86), encoded by HMPREF1030_RS16610.
- Water + L-leucine + Nicotinamide adenine dinucleotide => 4-methyl-2-oxopentanoate + proton + Nicotinamide adenine dinucleotide - reduced + Ammonium in the cytoplasm. L-leucine:NAD+ oxidoreductase(deaminating) irreversible, encoded by HMPREF1030_RS11305.
- Water + L-isoleucine + Nicotinamide adenine dinucleotide => 3-methyl-2-oxopentanoate + proton + Nicotinamide adenine dinucleotide - reduced + Ammonium in the cytoplasm. ile-L[c]:nad[c]+ oxidoreductase(deaminating) irreversible, encoded by HMPREF1030_RS11305.
- 2-methylacetoacetyl-CoA(4-) + Coenzyme A => Acetyl-CoA + Propanoyl-CoA in the cytoplasm. 2-Methylacetyl-CoA thiolase (EC 2.3.1.16), encoded by HMPREF1030_RS08815 or HMPREF1030_RS16135 or HMPREF1030_RS13380 or HMPREF1030_RS20980 or HMPREF1030_RS17080 or HMPREF1030_RS11125 or HMPREF1030_RS13750.
- Coenzyme A + 3-oxopropanoate + Nicotinamide adenine dinucleotide => Acetyl-CoA + Carbon dioxide + Nicotinamide adenine dinucleotide - reduced in the cytoplasm. methylmalonate-semialdehyde dehydrogenase (malonic semialdehyde) (EC 1.2.1.27), encoded by HMPREF1030_RS10645 or HMPREF1030_RS26840.
- Acetoacetate + Succinyl-CoA => Acetoacetyl-CoA + Succinate in the cytoplasm. 3-oxoacid CoA-transferase (Succinyl-CoA: acetoacetate) (EC 2.8.3.5), no gene assigned.

Genes: HMPREF1030_RS16610, HMPREF1030_RS11320, HMPREF1030_RS31065, HMPREF1030_RS37630, HMPREF1030_RS26835, HMPREF1030_RS26825, HMPREF1030_RS31055, HMPREF1030_RS11310, HMPREF1030_RS31060, HMPREF1030_RS11315, HMPREF1030_RS09510, HMPREF1030_RS16620, HMPREF1030_RS16615, HMPREF1030_RS18270, HMPREF1030_RS29935, HMPREF1030_RS24935, HMPREF1030_RS26820, HMPREF1030_RS10650, HMPREF1030_RS13375, HMPREF1030_RS16130, HMPREF1030_RS21525, HMPREF1030_RS20975, HMPREF1030_RS19165, HMPREF1030_RS18260, HMPREF1030_RS12860, HMPREF1030_RS12850, HMPREF1030_RS12845, HMPREF1030_RS11305, HMPREF1030_RS08815, HMPREF1030_RS16135, HMPREF1030_RS13380, HMPREF1030_RS20980, HMPREF1030_RS17080, HMPREF1030_RS11125, HMPREF1030_RS13750, HMPREF1030_RS29920, HMPREF1030_RS29930, HMPREF1030_RS29925, HMPREF1030_RS26840, HMPREF1030_RS10645, HMPREF1030_RS16750

Subsystem: Valine, leucine, and isoleucine metabolism